# A6KM92
Organism: Rattus norvegicus (translated from human by orthology)
Evidence: text mining, prediction, high-throughput screens or automatic expansion of pathway diagrams; not curated as such by hand
Identifier: A6KM92

Text-mined or predicted regulation:
- Transcription factors without a cited paper, each regulates transcription of A6KM92: A0A8I5ZMQ8 [ENCODE-proximal, PAZAR, DoRothEA confidence D]; A6HRJ3, Irf2, Mbd3, Mnt, Nrf1, Srebf2, Tbp [ReMap, DoRothEA confidence D]; E2f4, Egr1, Esr1, Ets1, Fos, Foxp1, Gata2, Mitf, Tfap2c [PAZAR, DoRothEA confidence D]; Rad21 [ENCODE-proximal]